# Fatty acid biosynthesis - Elizabethkingia bruuniana
KEGG pathway egm00061
Organism: Elizabethkingia bruuniana (Prokaryotes > Bacteria > Bacteroidota > Elizabethkingia)
Derived from the reference map by orthology, which does not show that the pathway is active here.
Class: Metabolism > Lipid metabolism

[Fatty acid biosynthesis, elongation (module M00083, complete in this genome)]
1. Acetyl-[acyl-carrier protein] + Malonyl-[acyl-carrier protein] => Acetoacetyl-[acp]. Acetyl-[acyl-carrier protein] + Malonyl-[acyl-carrier protein] <=> Acetoacetyl-[acp] + CO2 + Acyl-carrier protein (R04355, EC 2.3.1.179). Catalysed by 3-oxoacyl-[acyl-carrier-protein] synthase II: AYC65_10590, AYC65_15525, AYC65_09885.
2. Acetoacetyl-[acp] <=> (3R)-3-Hydroxybutanoyl-[acyl-carrier protein]. (3R)-3-Hydroxybutanoyl-[acyl-carrier protein] + NADP+ <=> Acetoacetyl-[acp] + NADPH + H+ (R04533, EC 1.1.1.100). Catalysed by 3-oxoacyl-[acyl-carrier protein] reductase: AYC65_17405.
3. (3R)-3-Hydroxybutanoyl-[acyl-carrier protein] <=> But-2-enoyl-[acyl-carrier protein]. (3R)-3-Hydroxybutanoyl-[acyl-carrier protein] <=> But-2-enoyl-[acyl-carrier protein] + H2O (R04428, EC 4.2.1.59). Catalysed by UDP-3-O-[3-hydroxymyristoyl] N-acetylglucosamine deacetylase / 3-hydroxyacyl-[acyl-carrier-protein] dehydratase: AYC65_03235.
4. But-2-enoyl-[acyl-carrier protein] <=> Butyryl-[acp]. Butyryl-[acp] + NAD+ <=> But-2-enoyl-[acyl-carrier protein] + NADH + H+ (R04429, EC 1.3.1.9). Catalysed by enoyl-[acyl-carrier protein] reductase / trans-2-enoyl-CoA reductase (NAD+): AYC65_02355; enoyl-[acyl-carrier protein] reductase II: AYC65_10835.
5. Butyryl-[acp] + Malonyl-[acyl-carrier protein] => 3-Oxohexanoyl-[acp]. Butyryl-[acp] + Malonyl-[acyl-carrier protein] <=> 3-Oxohexanoyl-[acp] + CO2 + Acyl-carrier protein (R04952, EC 2.3.1.179). Catalysed by 3-oxoacyl-[acyl-carrier-protein] synthase II: AYC65_10590, AYC65_15525, AYC65_09885.
6. 3-Oxohexanoyl-[acp] <=> (3R)-3-Hydroxyhexanoyl-[acyl-carrier protein]. (3R)-3-Hydroxyhexanoyl-[acyl-carrier protein] + NADP+ <=> 3-Oxohexanoyl-[acp] + NADPH + H+ (R04953, EC 1.1.1.100). Catalysed by 3-oxoacyl-[acyl-carrier protein] reductase: AYC65_17405.
7. (3R)-3-Hydroxyhexanoyl-[acyl-carrier protein] <=> trans-Hex-2-enoyl-[acp]. (3R)-3-Hydroxyhexanoyl-[acyl-carrier protein] <=> trans-Hex-2-enoyl-[acp] + H2O (R04954, EC 4.2.1.59). Catalysed by UDP-3-O-[3-hydroxymyristoyl] N-acetylglucosamine deacetylase / 3-hydroxyacyl-[acyl-carrier-protein] dehydratase: AYC65_03235.
8. trans-Hex-2-enoyl-[acp] <=> Hexanoyl-[acp]. Hexanoyl-[acp] + NAD+ <=> trans-Hex-2-enoyl-[acp] + NADH + H+ (R04955, EC 1.3.1.9). Catalysed by enoyl-[acyl-carrier protein] reductase / trans-2-enoyl-CoA reductase (NAD+): AYC65_02355; enoyl-[acyl-carrier protein] reductase II: AYC65_10835.
9. Hexanoyl-[acp] + Malonyl-[acyl-carrier protein] => 3-Oxooctanoyl-[acp]. Hexanoyl-[acp] + Malonyl-[acyl-carrier protein] <=> 3-Oxooctanoyl-[acp] + CO2 + Acyl-carrier protein (R04957, EC 2.3.1.179). Catalysed by 3-oxoacyl-[acyl-carrier-protein] synthase II: AYC65_10590, AYC65_15525, AYC65_09885.
10. 3-Oxooctanoyl-[acp] <=> (3R)-3-Hydroxyoctanoyl-[acyl-carrier protein]. (3R)-3-Hydroxyoctanoyl-[acyl-carrier protein] + NADP+ <=> 3-Oxooctanoyl-[acp] + NADPH + H+ (R04536, EC 1.1.1.100). Catalysed by 3-oxoacyl-[acyl-carrier protein] reductase: AYC65_17405.
11. (3R)-3-Hydroxyoctanoyl-[acyl-carrier protein] <=> trans-Oct-2-enoyl-[acp]. (3R)-3-Hydroxyoctanoyl-[acyl-carrier protein] <=> trans-Oct-2-enoyl-[acp] + H2O (R04537, EC 4.2.1.59). Catalysed by UDP-3-O-[3-hydroxymyristoyl] N-acetylglucosamine deacetylase / 3-hydroxyacyl-[acyl-carrier-protein] dehydratase: AYC65_03235.
12. trans-Oct-2-enoyl-[acp] <=> Octanoyl-[acp]. Octanoyl-[acp] + NAD+ <=> trans-Oct-2-enoyl-[acp] + NADH + H+ (R04958, EC 1.3.1.9). Catalysed by enoyl-[acyl-carrier protein] reductase / trans-2-enoyl-CoA reductase (NAD+): AYC65_02355; enoyl-[acyl-carrier protein] reductase II: AYC65_10835.
13. Octanoyl-[acp] + Malonyl-[acyl-carrier protein] => 3-Oxodecanoyl-[acp]. Octanoyl-[acp] + Malonyl-[acyl-carrier protein] <=> 3-Oxodecanoyl-[acp] + CO2 + Acyl-carrier protein (R04960, EC 2.3.1.179). Catalysed by 3-oxoacyl-[acyl-carrier-protein] synthase II: AYC65_10590, AYC65_15525, AYC65_09885.
14. 3-Oxodecanoyl-[acp] <=> (3R)-3-Hydroxydecanoyl-[acyl-carrier protein]. (3R)-3-Hydroxydecanoyl-[acyl-carrier protein] + NADP+ <=> 3-Oxodecanoyl-[acp] + NADPH (R04534, EC 1.1.1.100). Catalysed by 3-oxoacyl-[acyl-carrier protein] reductase: AYC65_17405.
15. (3R)-3-Hydroxydecanoyl-[acyl-carrier protein] <=> trans-Dec-2-enoyl-[acp]. (3R)-3-Hydroxydecanoyl-[acyl-carrier protein] <=> trans-Dec-2-enoyl-[acp] + H2O (R04535, EC 4.2.1.59). Catalysed by UDP-3-O-[3-hydroxymyristoyl] N-acetylglucosamine deacetylase / 3-hydroxyacyl-[acyl-carrier-protein] dehydratase: AYC65_03235.
16. trans-Dec-2-enoyl-[acp] <=> Decanoyl-[acp]. Decanoyl-[acp] + NAD+ <=> trans-Dec-2-enoyl-[acp] + NADH + H+ (R04961, EC 1.3.1.9). Catalysed by enoyl-[acyl-carrier protein] reductase / trans-2-enoyl-CoA reductase (NAD+): AYC65_02355; enoyl-[acyl-carrier protein] reductase II: AYC65_10835.
17. Decanoyl-[acp] + Malonyl-[acyl-carrier protein] => 3-Oxododecanoyl-[acp]. Decanoyl-[acp] + Malonyl-[acyl-carrier protein] <=> 3-Oxododecanoyl-[acp] + CO2 + Acyl-carrier protein (R04963, EC 2.3.1.179). Catalysed by 3-oxoacyl-[acyl-carrier-protein] synthase II: AYC65_10590, AYC65_15525, AYC65_09885.
18. 3-Oxododecanoyl-[acp] <=> (3R)-3-Hydroxydodecanoyl-[acyl-carrier protein]. (3R)-3-Hydroxydodecanoyl-[acyl-carrier protein] + NADP+ <=> 3-Oxododecanoyl-[acp] + NADPH + H+ (R04964, EC 1.1.1.100). Catalysed by 3-oxoacyl-[acyl-carrier protein] reductase: AYC65_17405.
19. (3R)-3-Hydroxydodecanoyl-[acyl-carrier protein] <=> trans-Dodec-2-enoyl-[acp]. (3R)-3-Hydroxydodecanoyl-[acyl-carrier protein] <=> trans-Dodec-2-enoyl-[acp] + H2O (R04965, EC 4.2.1.59). Catalysed by UDP-3-O-[3-hydroxymyristoyl] N-acetylglucosamine deacetylase / 3-hydroxyacyl-[acyl-carrier-protein] dehydratase: AYC65_03235.
20. trans-Dodec-2-enoyl-[acp] <=> Dodecanoyl-[acyl-carrier protein]. Dodecanoyl-[acyl-carrier protein] + NAD+ <=> trans-Dodec-2-enoyl-[acp] + NADH + H+ (R04724, EC 1.3.1.9). Catalysed by enoyl-[acyl-carrier protein] reductase / trans-2-enoyl-CoA reductase (NAD+): AYC65_02355; enoyl-[acyl-carrier protein] reductase II: AYC65_10835.
21. Dodecanoyl-[acyl-carrier protein] + Malonyl-[acyl-carrier protein] => 3-Oxotetradecanoyl-[acp]. Dodecanoyl-[acyl-carrier protein] + Malonyl-[acyl-carrier protein] <=> 3-Oxotetradecanoyl-[acp] + CO2 + Acyl-carrier protein (R04726, EC 2.3.1.179). Catalysed by 3-oxoacyl-[acyl-carrier-protein] synthase II: AYC65_10590, AYC65_15525, AYC65_09885.
22. 3-Oxotetradecanoyl-[acp] <=> (3R)-3-Hydroxytetradecanoyl-[acyl-carrier protein]. (3R)-3-Hydroxytetradecanoyl-[acyl-carrier protein] + NADP+ <=> 3-Oxotetradecanoyl-[acp] + NADPH + H+ (R04566, EC 1.1.1.100). Catalysed by 3-oxoacyl-[acyl-carrier protein] reductase: AYC65_17405.
23. (3R)-3-Hydroxytetradecanoyl-[acyl-carrier protein] <=> trans-Tetradec-2-enoyl-[acp]. (3R)-3-Hydroxytetradecanoyl-[acyl-carrier protein] <=> trans-Tetradec-2-enoyl-[acp] + H2O (R04568, EC 4.2.1.59). Catalysed by UDP-3-O-[3-hydroxymyristoyl] N-acetylglucosamine deacetylase / 3-hydroxyacyl-[acyl-carrier-protein] dehydratase: AYC65_03235.
24. trans-Tetradec-2-enoyl-[acp] <=> Tetradecanoyl-[acp]. Tetradecanoyl-[acp] + NAD+ <=> trans-Tetradec-2-enoyl-[acp] + NADH + H+ (R04966, EC 1.3.1.9). Catalysed by enoyl-[acyl-carrier protein] reductase / trans-2-enoyl-CoA reductase (NAD+): AYC65_02355; enoyl-[acyl-carrier protein] reductase II: AYC65_10835.
25. Tetradecanoyl-[acp] + Malonyl-[acyl-carrier protein] => 3-Oxohexadecanoyl-[acp]. Tetradecanoyl-[acp] + Malonyl-[acyl-carrier protein] <=> 3-Oxohexadecanoyl-[acp] + CO2 + Acyl-carrier protein (R04968, EC 2.3.1.179). Catalysed by 3-oxoacyl-[acyl-carrier-protein] synthase II: AYC65_10590, AYC65_15525, AYC65_09885.
26. 3-Oxohexadecanoyl-[acp] <=> (3R)-3-Hydroxypalmitoyl-[acyl-carrier protein]. (3R)-3-Hydroxypalmitoyl-[acyl-carrier protein] + NADP+ <=> 3-Oxohexadecanoyl-[acp] + NADPH + H+ (R04543, EC 1.1.1.100). Catalysed by 3-oxoacyl-[acyl-carrier protein] reductase: AYC65_17405.
27. (3R)-3-Hydroxypalmitoyl-[acyl-carrier protein] <=> trans-Hexadec-2-enoyl-[acp]. (3R)-3-Hydroxypalmitoyl-[acyl-carrier protein] <=> trans-Hexadec-2-enoyl-[acp] + H2O (R04544, EC 4.2.1.59). Catalysed by UDP-3-O-[3-hydroxymyristoyl] N-acetylglucosamine deacetylase / 3-hydroxyacyl-[acyl-carrier-protein] dehydratase: AYC65_03235.
28. trans-Hexadec-2-enoyl-[acp] <=> Hexadecanoyl-[acp]. Hexadecanoyl-[acp] + NAD+ <=> trans-Hexadec-2-enoyl-[acp] + NADH + H+ (R04969, EC 1.3.1.9). Catalysed by enoyl-[acyl-carrier protein] reductase / trans-2-enoyl-CoA reductase (NAD+): AYC65_02355; enoyl-[acyl-carrier protein] reductase II: AYC65_10835.

[Fatty acid biosynthesis, initiation (module M00082, complete in this genome)]
1. Acetyl-CoA <=> Malonyl-CoA. ATP + Acetyl-CoA + HCO3- <=> ADP + Orthophosphate + Malonyl-CoA (R00742, EC 6.4.1.2). Catalysed by acetyl-CoA carboxylase, biotin carboxylase subunit: AYC65_15865; acetyl-CoA carboxylase carboxyl transferase subunit alpha: AYC65_15915; acetyl-CoA carboxylase carboxyl transferase subunit beta: AYC65_18100; acetyl-CoA carboxylase biotin carboxyl carrier protein: AYC65_15860.
2. Malonyl-CoA => Malonyl-[acyl-carrier protein]. Malonyl-CoA + Acyl-carrier protein <=> CoA + Malonyl-[acyl-carrier protein] (R01626, EC 2.3.1.39). Catalysed by [acyl-carrier-protein] S-malonyltransferase: AYC65_19045.
3. From the substrate of step 1: Acetyl-CoA => Acetyl-[acyl-carrier protein]. Reaction R01624. No gene is listed for this step.
4. Acetyl-[acyl-carrier protein] + Malonyl-[acyl-carrier protein] => Acetoacetyl-[acp]. Reaction R04355 (AYC65_10590, AYC65_15525, AYC65_09885), as in step 1 of module M00083.
Alternative to steps 3-4: Acetyl-CoA + Malonyl-[acyl-carrier protein] => Acetoacetyl-[acp]. Acetyl-CoA + Malonyl-[acyl-carrier protein] <=> Acetoacetyl-[acp] + CoA + CO2 (R10707, EC 2.3.1.180). Catalysed by 3-oxoacyl-[acyl-carrier-protein] synthase III: AYC65_10395, AYC65_18345, AYC65_08575.

[Further reactions]
Hexadecanoic acid => Palmitoyl-CoA. ATP + Hexadecanoic acid + CoA <=> AMP + Palmitoyl-CoA + Diphosphate (R01280, EC 6.2.1.3). Catalysed by long-chain-fatty-acid---CoA ligase: AYC65_05815, AYC65_01455.
Acyl-[acyl-carrier protein] + Malonyl-[acyl-carrier protein] => 3-Oxoacyl-[acyl-carrier protein]. Acyl-[acyl-carrier protein] + Malonyl-[acyl-carrier protein] <=> 3-Oxoacyl-[acyl-carrier protein] + CO2 + Acyl-carrier protein (R02768, EC 2.3.1.179). Catalysed by 3-oxoacyl-[acyl-carrier-protein] synthase II: AYC65_10590, AYC65_15525, AYC65_09885.
3-Oxoacyl-[acyl-carrier protein] <=> (3R)-3-Hydroxyacyl-[acyl-carrier protein]. (3R)-3-Hydroxyacyl-[acyl-carrier protein] + NADP+ <=> 3-Oxoacyl-[acyl-carrier protein] + NADPH + H+ (R02767, EC 1.1.1.100). Catalysed by 3-oxoacyl-[acyl-carrier protein] reductase: AYC65_17405.
(3R)-3-Hydroxyacyl-[acyl-carrier protein] <=> trans-2,3-Dehydroacyl-[acyl-carrier protein]. (3R)-3-Hydroxyacyl-[acyl-carrier protein] <=> trans-2,3-Dehydroacyl-[acyl-carrier protein] + H2O (R10208, EC 4.2.1.59). Catalysed by UDP-3-O-[3-hydroxymyristoyl] N-acetylglucosamine deacetylase / 3-hydroxyacyl-[acyl-carrier-protein] dehydratase: AYC65_03235.
trans-2,3-Dehydroacyl-[acyl-carrier protein] <=> Acyl-[acyl-carrier protein]. Acyl-[acyl-carrier protein] + NAD+ <=> trans-2,3-Dehydroacyl-[acyl-carrier protein] + NADH + H+ (R01403, EC 1.3.1.9). Catalysed by enoyl-[acyl-carrier protein] reductase / trans-2-enoyl-CoA reductase (NAD+): AYC65_02355; enoyl-[acyl-carrier protein] reductase II: AYC65_10835.
Hexadecanoyl-[acp] + Malonyl-[acyl-carrier protein] => 3-Oxostearoyl-[acp]. Hexadecanoyl-[acp] + Malonyl-[acyl-carrier protein] <=> 3-Oxostearoyl-[acp] + Acyl-carrier protein + CO2 (R07762, EC 2.3.1.179). Catalysed by 3-oxoacyl-[acyl-carrier-protein] synthase II: AYC65_10590, AYC65_15525, AYC65_09885.
3-Oxostearoyl-[acp] <=> (3R)-3-Hydroxyoctadecanoyl-[acyl-carrier protein]. 3-Oxostearoyl-[acp] + NADPH + H+ <=> (3R)-3-Hydroxyoctadecanoyl-[acyl-carrier protein] + NADP+ (R07763, EC 1.1.1.100). Catalysed by 3-oxoacyl-[acyl-carrier protein] reductase: AYC65_17405.
(2E)-Octadecenoyl-[acp] <=> Octadecanoyl-[acyl-carrier protein]. (2E)-Octadecenoyl-[acp] + NADH + H+ <=> Octadecanoyl-[acyl-carrier protein] + NAD+ (R07765, EC 1.3.1.9). Catalysed by enoyl-[acyl-carrier protein] reductase II: AYC65_10835.
Octadecanoyl-[acyl-carrier protein] => Oleoyl-[acyl-carrier protein]. Octadecanoyl-[acyl-carrier protein] + 2 Reduced ferredoxin + Oxygen + 2 H+ <=> Oleoyl-[acyl-carrier protein] + 2 Oxidized ferredoxin + 2 H2O (R03370, EC 1.14.19.2). Catalysed by acyl-[acyl-carrier protein] desaturase: AYC65_04900.
Hexadecanoyl-[acp] => Hexadecenoyl-[acyl-carrier protein]. Hexadecanoyl-[acp] + 2 Reduced ferredoxin + Oxygen + 2 H+ <=> Hexadecenoyl-[acyl-carrier protein] + 2 Oxidized ferredoxin + 2 H2O (R08161, EC 1.14.19.2). Catalysed by acyl-[acyl-carrier protein] desaturase: AYC65_04900.
Long-chain fatty acid => Long-chain acyl-CoA. ATP + Long-chain fatty acid + CoA <=> AMP + Diphosphate + Long-chain acyl-CoA (R00390, EC 6.2.1.3). Catalysed by long-chain-fatty-acid---CoA ligase: AYC65_05815, AYC65_01455.

[Compounds on the reference map, across all species]
Acetyl-CoA; Malonyl-CoA; Palmitoyl-CoA; Acyl-[acyl-carrier protein]; Acyl-carrier protein; Hexadecanoic acid; Malonate; Long-chain fatty acid; 3-Oxoacyl-[acyl-carrier protein]; trans-2,3-Dehydroacyl-[acyl-carrier protein]; (9Z)-Octadecenoic acid; Oleoyl-[acyl-carrier protein]; Malonyl-[acyl-carrier protein]; (3R)-3-Hydroxyacyl-[acyl-carrier protein]; Octadecanoic acid; Decanoic acid; Dodecanoic acid; Long-chain acyl-CoA; Acetyl-[acyl-carrier protein]; Octadecanoyl-[acyl-carrier protein]; cis-Dec-3-enoyl-[acp]; But-2-enoyl-[acyl-carrier protein]; (3R)-3-Hydroxybutanoyl-[acyl-carrier protein]; (3R)-3-Hydroxydecanoyl-[acyl-carrier protein]; (3R)-3-Hydroxyoctanoyl-[acyl-carrier protein]; (3R)-3-Hydroxypalmitoyl-[acyl-carrier protein]; (3R)-3-Hydroxytetradecanoyl-[acyl-carrier protein]; Dodecanoyl-[acyl-carrier protein]; Acetoacetyl-[acp]; Butyryl-[acp]; 3-Oxohexanoyl-[acp]; (3R)-3-Hydroxyhexanoyl-[acyl-carrier protein]; trans-Hex-2-enoyl-[acp]; Hexanoyl-[acp]; 3-Oxooctanoyl-[acp]; trans-Oct-2-enoyl-[acp]; Octanoyl-[acp]; 3-Oxodecanoyl-[acp]; trans-Dec-2-enoyl-[acp]; Decanoyl-[acp]; 3-Oxododecanoyl-[acp]; (3R)-3-Hydroxydodecanoyl-[acyl-carrier protein]; trans-Dodec-2-enoyl-[acp]; 3-Oxotetradecanoyl-[acp]; trans-Tetradec-2-enoyl-[acp]; Tetradecanoyl-[acp]; 3-Oxohexadecanoyl-[acp]; trans-Hexadec-2-enoyl-[acp]; Hexadecanoyl-[acp]; Octanoic acid; Tetradecanoic acid; (9Z)-Hexadecenoic acid; 3-Oxostearoyl-[acp]; (3R)-3-Hydroxyoctadecanoyl-[acyl-carrier protein]; (2E)-Octadecenoyl-[acp]; Hexadecenoyl-[acyl-carrier protein]; Long-chain acyl-[acyl-carrier protein]; n-7 Unsaturated acyl-[acyl-carrier protein]

[Modules complete in this genome]
beta-Oxidation, acyl-CoA synthesis (M00086)
Fatty acid biosynthesis, initiation (M00082)
Fatty acid biosynthesis, elongation (M00083)

[Related pathways]
Citrate cycle (TCA cycle); Fatty acid elongation; Fatty acid degradation; Mycolic acid biosynthesis; beta-Alanine metabolism; Glycerolipid metabolism; Glycerophospholipid metabolism; Pyruvate metabolism; Lipoic acid metabolism
